A KEGG organism pathway
Organism: Vibrio iocasae (Prokaryotes > Bacteria > other Gammaproteobacteria > Vibrio)
Derived from the reference map by orthology, which does not show that the pathway is active here.
Only part of this genome's gene assignments is listed here.

Reactions
(Indol-3-yl)acetamide => Indole-3-acetate. (Indol-3-yl)acetamide + H2O <=> Indole-3-acetate + Ammonia (R03096, EC 3.5.1.4). Catalysed by amidase: SNR28_17455.
2-Oxoadipate => Glutaryl-CoA. 2-Oxoadipate + CoA + NAD+ <=> Glutaryl-CoA + CO2 + NADH + H+ (R01933, EC 1.2.1.-). Catalysed by dihydrolipoyl dehydrogenase: lpdA (SNR28_23360), SNR28_25220; 2-oxoglutarate dehydrogenase E2 component (dihydrolipoamide succinyltransferase): odhB (SNR28_13845).
Crotonoyl-CoA => (S)-3-Hydroxybutanoyl-CoA. (S)-3-Hydroxybutanoyl-CoA <=> Crotonoyl-CoA + H2O (R03026, EC 4.2.1.17). Catalysed by 3-hydroxyacyl-CoA dehydrogenase / enoyl-CoA hydratase / 3-hydroxybutyryl-CoA epimerase: fadJ (SNR28_21710); 3-hydroxyacyl-CoA dehydrogenase / enoyl-CoA hydratase / 3-hydroxybutyryl-CoA epimerase / enoyl-CoA isomerase: fadB (SNR28_09580).
(S)-3-Hydroxybutanoyl-CoA => Acetoacetyl-CoA. (S)-3-Hydroxybutanoyl-CoA + NAD+ <=> Acetoacetyl-CoA + NADH + H+ (R01975, EC 1.1.1.35). Catalysed by 3-hydroxyacyl-CoA dehydrogenase / enoyl-CoA hydratase / 3-hydroxybutyryl-CoA epimerase: fadJ; 3-hydroxyacyl-CoA dehydrogenase / enoyl-CoA hydratase / 3-hydroxybutyryl-CoA epimerase / enoyl-CoA isomerase: fadB.

The pathway described above: Tryptophan metabolism - Vibrio iocasae
KEGG pathway vic00380
Class: Metabolism > Amino acid metabolism
